Organism: Ananas comosus
Source: MapMan bin assignment (PLAZA 5.0)

Genes assigned to this bin (4):
Aco001081, LOC109705343, LOC109707108, LOC109724182

MapMan bin: Protein modification > protein folding > peptidyl-prolyl isomerase (Parvulin)
Identifier: 18.13.4
Parent bin: Protein modification > protein folding
